Pathway: Carbon fixation pathways in prokaryotes - Leminorella grimontii
KEGG pathway lgb00720
Organism: Leminorella grimontii (Prokaryotes > Bacteria > Enterobacteria > Leminorella)
The steps and any description are KEGG's general ones. This genome's genes are matched to them by orthology.
Only part of this genome's gene assignments is listed here.
Class: Metabolism > Energy metabolism

Phosphate acetyltransferase-acetate kinase pathway, acetyl-CoA => acetate (module M00579, complete in this genome)
Step 1: Acetyl-CoA <=> Acetyl phosphate. Acetyl-CoA + Orthophosphate <=> CoA + Acetyl phosphate (R00230, EC 2.3.1.8). Catalysed by phosphate acetyltransferase: pta (V8L73_12390).
Step 2: Acetyl phosphate <=> Acetate. ATP + Acetate <=> ADP + Acetyl phosphate (R00315, EC 2.7.2.1). Catalysed by acetate kinase: ackA (V8L73_12385).

Reductive citrate cycle (Arnon-Buchanan cycle) (module M00173, partly present)
Step 1: Acetyl-CoA => Pyruvate. 2 Reduced ferredoxin + Acetyl-CoA + CO2 + 2 H+ <=> 2 Oxidized ferredoxin + Pyruvate + CoA (R01196, EC 1.2.7.1). Catalysed by pyruvate-ferredoxin/flavodoxin oxidoreductase: nifJ (V8L73_10010). Alternatively: Pyruvate + CoA + Oxidized flavodoxin <=> Acetyl-CoA + CO2 + Reduced flavodoxin (R10866, EC 1.2.8.1). Catalysed by pyruvate-ferredoxin/flavodoxin oxidoreductase: nifJ.
Step 2: Pyruvate => Phosphoenolpyruvate. ATP + Pyruvate + H2O <=> AMP + Phosphoenolpyruvate + Orthophosphate (R00199, EC 2.7.9.2). Catalysed by pyruvate, water dikinase: ppsA (V8L73_10050).
Step 3: Phosphoenolpyruvate => Oxaloacetate. Orthophosphate + Oxaloacetate <=> H2O + Phosphoenolpyruvate + CO2 (R00345, EC 4.1.1.31). Catalysed by phosphoenolpyruvate carboxylase: ppc (V8L73_01100).
Step 4: Oxaloacetate => (S)-Malate. (S)-Malate + NAD+ <=> Oxaloacetate + NADH + H+ (R00342, EC 1.1.1.37). Catalysed by malate dehydrogenase: mdh (V8L73_16185).
Step 5: (S)-Malate <=> Fumarate. (S)-Malate <=> Fumarate + H2O (R01082, EC 4.2.1.2). Catalysed by fumarate hydratase subunit alpha: V8L73_06575; fumarate hydratase, class II: fumC (V8L73_09440).
Step 6: Fumarate <=> Succinate. Quinone + Succinate <=> Hydroquinone + Fumarate (R02164, EC 1.3.5.1). Catalysed by succinate dehydrogenase flavoprotein subunit: frdA (V8L73_16790), frdA (V8L73_17660); succinate dehydrogenase subunit C: frdC (V8L73_16800), frdC (V8L73_17670); succinate dehydrogenase subunit D: frdD (V8L73_16805), frdD (V8L73_17675).
Step 7: Succinate => Succinyl-CoA. ATP + Succinate + CoA <=> ADP + Orthophosphate + Succinyl-CoA (R00405, EC 6.2.1.5). Catalysed by succinyl-CoA synthetase alpha subunit: sucD (V8L73_11795); succinyl-CoA synthetase beta subunit: sucC (V8L73_11800).
Step 8: Succinyl-CoA => 2-Oxoglutarate. Reaction R01197.
Step 9: 2-Oxoglutarate => Isocitrate. Isocitrate + NADP+ <=> 2-Oxoglutarate + CO2 + NADPH + H+ (R00267, EC 1.1.1.42). Catalysed by isocitrate dehydrogenase: icd (V8L73_08235).
Step 10: Isocitrate => cis-Aconitate. Isocitrate <=> cis-Aconitate + H2O (R01900, EC 4.2.1.3). Catalysed by aconitate hydratase 2 / 2-methylisocitrate dehydratase: acnB (V8L73_13685); aconitate hydratase A / 2-methylisocitrate dehydratase: acnA (V8L73_14455).
Step 11: cis-Aconitate => Citrate. Citrate <=> cis-Aconitate + H2O (R01325, EC 4.2.1.3). Catalysed by aconitate hydratase 2 / 2-methylisocitrate dehydratase: acnB; aconitate hydratase A / 2-methylisocitrate dehydratase: acnA.
Step 12: Citrate => (3S)-Citryl-CoA. Reaction R01322.
Step 13: (3S)-Citryl-CoA => Oxaloacetate + Acetyl-CoA. Reaction R00354.

Further reactions
  Acetyl-CoA => Malonyl-CoA. ATP + Acetyl-CoA + HCO3- <=> ADP + Orthophosphate + Malonyl-CoA (R00742, EC 6.4.1.2). Catalysed by acetyl-CoA carboxylase, biotin carboxylase subunit: accC (V8L73_15465); acetyl-CoA carboxylase carboxyl transferase subunit beta: accD (V8L73_12440); acetyl-CoA carboxylase biotin carboxyl carrier protein: accB (V8L73_15460).
  Acetoacetyl-CoA => Acetyl-CoA. 2 Acetyl-CoA <=> CoA + Acetoacetyl-CoA (R00238, EC 2.3.1.9). Catalysed by acetyl-CoA C-acetyltransferase: V8L73_16860.
  CO2 => Formate. CO2 + Hydrogen <=> Formate (R12754, EC 1.17.98.5). Catalysed by formate dehydrogenase (hydrogenase) / hydrogen-dependent carbon dioxide reductase: fdhF (V8L73_17840).
  10-Formyltetrahydrofolate => 5,10-Methenyltetrahydrofolate. 5,10-Methenyltetrahydrofolate + H2O <=> 10-Formyltetrahydrofolate + H+ (R01655, EC 3.5.4.9). Catalysed by methylenetetrahydrofolate dehydrogenase (NADP+) / methenyltetrahydrofolate cyclohydrolase: folD (V8L73_12230).
  5,10-Methenyltetrahydrofolate => 5,10-Methylenetetrahydrofolate. 5,10-Methylenetetrahydrofolate + NADP+ <=> 5,10-Methenyltetrahydrofolate + NADPH (R01220, EC 1.5.1.5). Catalysed by methylenetetrahydrofolate dehydrogenase (NADP+) / methenyltetrahydrofolate cyclohydrolase: folD.
  5,10-Methylenetetrahydrofolate => 5-Methyltetrahydrofolate. 5-Methyltetrahydrofolate + NAD+ <=> 5,10-Methylenetetrahydrofolate + NADH + H+ (R07168, EC 1.5.1.54). Catalysed by methylenetetrahydrofolate reductase (NADH): metF (V8L73_01080).
  Acetate => Acetyl-CoA. ATP + Acetate + CoA <=> AMP + Diphosphate + Acetyl-CoA (R00235, EC 6.2.1.1). Catalysed by acetyl-CoA synthetase: acs (V8L73_17445).

Modules complete in this genome
  Phosphate acetyltransferase-acetate kinase pathway, acetyl-CoA => acetate (M00579)
